glycolysis I (from glucose 6-phosphate)

Organism: Oryza glaberrima
Source: OglaberrimaCyc enzyme list, placed on PMN pathways by enzyme name (computationally predicted pathway/genome database)

Identifier: GLYCOLYSIS
Synonyms: Embden-Meyerhof pathway; Embden-Meyerhof-Parnas pathway; EMP pathway; glycolysis (plastidic)
Pathway class: Glycolysis
Linked pathways: pyruvate -> pyruvate decarboxylation to acetyl CoA -> Amino Acid Biosynthesis; 3-phospho-D-glycerate -> L-serine biosynthesis I; β-D-fructofuranose 6-phosphate -> D-allose degradation -> D-mannose degradation -> D-sorbitol degradation II
Evidence in the reference record: experimental

Summary (from the reference record of this pathway):
General Information: The glycolysis pathway represented here is also known as the 'Embden-Meyerhof-Parnas pathway'. First identified in yeast cells and mammalian tissue, it is now also seen as the 'central' metabolic pathway in plants, and can be found, if at least in part, in all organisms. Glycolysis has evolved as a catabolic anaerobic pathway that fulfills two essential functions: i) it oxidizes hexoses to generate ATP, reductants and pyruvate, and ii) it is an amphibolic pathway (pathway that involves both catabolism and anabolism) because it can reversibly produce hexoses from various low-molecular weight molecules. The ultimate purpose of the pathway is to convert carbon in its reduced form in storage carbohydrates (e.g. glycogen, starch and simpler carbohydrates such as sucrose, D-glucose and D-galactose). In plants, glycolysis is the predominant pathway fueling respiration (see TCA cycle II (plants and fungi)) because, unlike animal mitochondria, plant mitochondria rarely respire fatty acids. In plants, this pathway occurs in two different subcellular locations: the cytosol and plastids, which are the sites of sucrose degradation III (sucrose invertase) and starch degradation I, respectively. Whereas the plastidic glycolysis pathway (this pathway) is identical to the conventional microbial glycolysis, the cytosolic pathway (see glycolysis IV (plant cytosol)) is slightly modified. These pathways can interact with one another though the action of highly selective transporters present in the inner plastid envelope. In chloroplasts in the dark, as well as in plastids of non-photosynthetic tissues, the primary function of glycolysis I (from glucose 6-phosphate) is the degradation of starch to generate carbon skeletons, reductants and ATP for anabolic pathways such as that of fatty acid biosynthesis initiation I via pyruvate decarboxylation to acetyl CoA. In the cytosol, the same products are generated from the degradation of sucrose via glycolysis IV (plant cytosol). In developing oil seeds, phosphoenoylpyruvate derived from glycolysis IV (plant cytosol) is transported from the cytosol to plastids, where it is further converted to pyruvate then acetyl-CoA to fuel fatty acid and oil biosynthesis[PMID 17892448, 17557808]. The pathway starts with β-D-glucose 6-phosphate, which is made available from a variety of sources (in the plant plastids, it results from starch degradation I). The first committed step of glycolysis is the reversible conversion of β-D-glucose 6-phosphate into β-D-fructofuranose 6-phosphate by an hexose phosphate isomerase, which changes the pyranose configuration of glucose into the furanose configuration of fructose. The second step is catalyzed by a phosphofructokinase in the presence of ATP; this step is irreversible (in the cytosol of plants, see sucrose degradation III (sucrose invertase), an alternative enzyme uses diphosphate instead of ATP). The third step is catalyzed by an aldolase which cleaves fructose 1,6-bisphosphate into interconvertable (they are keto-enol tautomers) two three-carbon fragments: D-glyceraldehyde 3-phosphate and dihydroxyacetone phosphate. The interconversion of these tautomers is facilitated by a triose phosphate isomerase. The following reaction, which adds one phosphate residue to D-glyceraldehyde 3-phosphate to form 1,3-bisphospho-D-glycerate, is freely reversible and requires NAD+ and phosphate. The next step releases one molecule of ATP during the conversion of 1,3-bisphospho-D-glycerate into 3-phospho-D-glycerate by a Mg2+-dependent glyceraldehyde-3-phosphate kinase. The next step requires little energy change and leads to the reversible transfer of a phosphate group from the 3- to the 2-hydroxyl group of glycerate, leading to the formation of 2-phospho-D-glycerate. The removal of a molecule of water by an enolase in the presence of Mg2+ converts 2-phospho-D-glycerate into phosphoenolpyruvate (PEP). The final step of glycolysis involves the ketolization of PEP to pyruvate by a pyruvate kinase, leading to the release of a molecule of ATP. Note on the sucrose-starch relationship: Sucrose and starch biosyntheses are compartmentalized. Sucrose is synthesized in the cytosol, whereas starch is produced in the plastids. The two metabolic route intersect however at the level of 3-phospho-D-glycerate, which can be translocated across the chloroplast membrane via a 3PGA/Pi translocator.

Reaction steps:
1. an [HPr protein]-Nπ-phospho-L-histidine [in] + D-glucopyranose [out] => D-glucopyranose 6-phosphate [in] + an [HPr]-L-histidine [in] (EC 2.7.1.199; TRANS-RXN-157; location: inner membrane (sensu Gram-negative Bacteria))
   no enzyme is linked to this step in the database
2. α-D-glucose 6-phosphate <=> β-D-fructofuranose 6-phosphate (EC 5.3.1.9; PGLUCISOM-RXN)
   enzyme: glucose-6-phosphate isomerase, encoded by ORGLA03G0329800, ORGLA08G0157900, ORGLA06G0092500
3. ATP + β-D-fructofuranose 6-phosphate => H+ + ADP + β-D-fructofuranose 1,6-bisphosphate (EC 2.7.1.11; 6PFRUCTPHOS-RXN)
   enzyme: 6-phosphofructokinase, encoded by ORGLA01G0055300, ORGLA01G0405600, ORGLA04G0126100, ORGLA10G0080900, ORGLA09G0107500, ORGLA09G0075300, ORGLA08G0139600, ORGLA06G0067900, ORGLA06G0034300, ORGLA05G0205200, ORGLA05G0055400
4. β-D-fructofuranose 1,6-bisphosphate <=> glycerone phosphate + D-glyceraldehyde 3-phosphate (EC 4.1.2.13; F16ALDOLASE-RXN)
   enzyme: fructose-bisphosphate aldolase, encoded by ORGLA01G0010700, ORGLA11G0042300, ORGLA10G0026900, ORGLA08G0008200, ORGLA06G0170800, ORGLA01G0349400, ORGLA05G0137300
5. glycerone phosphate <=> D-glyceraldehyde 3-phosphate (EC 5.3.1.1; TRIOSEPISOMERIZATION-RXN)
   enzyme: triose-phosphate isomerase, encoded by ORGLA01G0026400, ORGLA09G0139000, ORGLA01G0306600
6. D-glyceraldehyde 3-phosphate + phosphate + NAD+ <=> H+ + 3-phospho-D-glyceroyl phosphate + NADH (EC 1.2.1.12; GAPOXNPHOSPHN-RXN)
   enzyme: glyceraldehyde-3-phosphate dehydrogenase, encoded by ORGLA04G0137400, ORGLA04G0118700, ORGLA08G0010000, ORGLA03G0021100, ORGLA02G0198200, ORGLA06G0202000, ORGLA02G0050200
   follows step 4
7. 3-phospho-D-glyceroyl phosphate + ADP <=> 3-phospho-D-glycerate + ATP (EC 2.7.2.3; PHOSGLYPHOS-RXN)
   enzyme: phosphoglycerate kinase, encoded by ORGLA06G0252600, ORGLA10G0101200, ORGLA06G0203000, ORGLA02G0048600, ORGLA05G0186900, ORGLA01G0279500
8. 3-phospho-D-glycerate <=> 2-phospho-D-glycerate (EC 5.4.2.11; RXN-15513)
   enzyme: phosphoglycerate mutase, encoded by ORGLA04G0035500, ORGLA11G0129100, ORGLA02G0282500, ORGLA06G0074100
9. 2-phospho-D-glycerate <=> phosphoenolpyruvate + H2O (EC 4.2.1.11; 2PGADEHYDRAT-RXN)
   enzyme: enolase, encoded by ORGLA10G0028300, ORGLA09G0060100, ORGLA03G0113500, ORGLA03G0101800, ORGLA06G0023200
10. H+ + phosphoenolpyruvate + ADP => pyruvate + ATP (EC 2.7.1.40; PEPDEPHOS-RXN)
   enzyme: pyruvate kinase, encoded by ORGLA04G0259700, ORGLA01G0096400, ORGLA12G0026400, ORGLA11G0062000, ORGLA11G0028500, ORGLA10G0143900, ORGLA03G0269500, ORGLA03G0151300, ORGLA07G0043800, ORGLA01G0206700

Alternative and reverse reactions (not steps of the forward route):
- reverse (gluconeogenic) reaction: β-D-fructofuranose 1,6-bisphosphate + H2O => β-D-fructofuranose 6-phosphate + phosphate (EC 3.1.3.11; F16BDEPHOS-RXN; location: periplasm (sensu Gram-negative Bacteria), cytosol)
   enzyme: fructose-1,6-bisphosphatase, encoded by ORGLA03G0114200, ORGLA06G0200400, ORGLA01G0322800, ORGLA05G0155400
- reverse (gluconeogenic) reaction: H2O + pyruvate + ATP <=> 2 H+ + phosphate + phosphoenolpyruvate + AMP (EC 2.7.9.2; PEPSYNTH-RXN)
   no enzyme is linked to this step in the database
- alternative to step 8: 3-phospho-D-glycerate <=> 2-phospho-D-glycerate (EC 5.4.2.12; 3PGAREARR-RXN)
   enzyme: 2,3-bisphosphoglycerate-independent phosphoglycerate mutase, encoded by ORGLA07G0231500, ORGLA12G0127300, ORGLA03G0154200, ORGLA02G0301800, ORGLA05G0180000, ORGLA01G0289700

Genes (65): ORGLA03G0114200, ORGLA06G0200400, ORGLA01G0322800, ORGLA05G0155400, ORGLA03G0329800, ORGLA08G0157900, ORGLA06G0092500, ORGLA01G0055300, ORGLA01G0405600, ORGLA04G0126100, ORGLA10G0080900, ORGLA09G0107500, PFK, ORGLA08G0139600, ORGLA06G0067900, ORGLA05G0205200, ORGLA05G0055400, ORGLA01G0010700, ORGLA11G0042300, ORGLA10G0026900, ORGLA08G0008200, ORGLA06G0170800, ORGLA01G0349400, ORGLA05G0137300, ORGLA01G0026400, ORGLA09G0139000, ORGLA01G0306600, ORGLA04G0137400, ORGLA04G0118700, ORGLA08G0010000, ORGLA03G0021100, ORGLA02G0198200, ORGLA06G0202000, ORGLA02G0050200, ORGLA06G0252600, ORGLA10G0101200, ORGLA06G0203000, ORGLA02G0048600, ORGLA05G0186900, ORGLA01G0279500, ORGLA04G0035500, ORGLA11G0129100, ORGLA02G0282500, ORGLA06G0074100, ORGLA07G0231500, ORGLA12G0127300, ORGLA03G0154200, ORGLA02G0301800, ORGLA05G0180000, ORGLA01G0289700, ORGLA10G0028300, ORGLA09G0060100, ORGLA03G0113500, ORGLA03G0101800, ORGLA06G0023200, ORGLA04G0259700, ORGLA01G0096400, ORGLA12G0026400, ORGLA11G0062000, ORGLA11G0028500, ORGLA10G0143900, ORGLA03G0269500, ORGLA03G0151300, ORGLA07G0043800, ORGLA01G0206700
